Pathway: Inositol phosphate metabolism - Mycetocola spongiae
KEGG pathway mspo00562
Organism: Mycetocola spongiae (Prokaryotes > Bacteria > Actinomycetota > Mycetocola)
The steps and any description are KEGG's general ones. This genome's genes are matched to them by orthology.
Class: Metabolism > Carbohydrate metabolism

Reactions:
* 1D-myo-Inositol 3-phosphate => myo-Inositol. 1D-myo-Inositol 3-phosphate + H2O <=> myo-Inositol + Orthophosphate (R01187, EC 3.1.3.25). Catalysed by myo-inositol-1(or 4)-monophosphatase: KXZ72_02880, KXZ72_07890.
* Inositol 1-phosphate => myo-Inositol. Inositol 1-phosphate + H2O <=> myo-Inositol + Orthophosphate (R01185, EC 3.1.3.25). Catalysed by myo-inositol-1(or 4)-monophosphatase: KXZ72_02880, KXZ72_07890.
* Glycerone phosphate => D-Glyceraldehyde 3-phosphate. D-Glyceraldehyde 3-phosphate <=> Glycerone phosphate (R01015, EC 5.3.1.1). Catalysed by triosephosphate isomerase (TIM): tpiA (KXZ72_03320), KXZ72_07165.
* myo-Inositol 4-phosphate => myo-Inositol. myo-Inositol 4-phosphate + H2O <=> myo-Inositol + Orthophosphate (R01186, EC 3.1.3.25). Catalysed by myo-inositol-1(or 4)-monophosphatase: KXZ72_02880, KXZ72_07890.
